Pathway: Cobalamin transport and metabolism - Nostoc cf. commune
KEGG pathway ncf04980
Organism: Nostoc cf. commune (Prokaryotes > Bacteria > Cyanobacteriota > Nostoc)
Projected from a reference pathway through KEGG orthologs, so not all of it need apply to this organism.
Only part of this genome's gene assignments is listed here.
Class: Organismal Systems > Digestive system

Interactions and regulation (reference wiring, genes placed by orthology):
- ANSO36C_14930 [MMAB] activates Cob(II)alamin by binding.

Genes:
- metH (ANSO36C_11770): (GenBank) 5-methyltetrahydrofolate--homocysteine methyltransferase [K00548; EC 2.1.1.13]
- ANSO36C_14930: cob(I)yrinic acid a,c-diamide adenosyltransferase [K00798; EC 2.5.1.17]
